Oxytocin signaling pathway - Macaca mulatta (rhesus monkey)
KEGG pathway mcc04921
Organism: Macaca mulatta (rhesus monkey) (Eukaryotes > Animals > Mammals > Primates)
Projected from a reference pathway through KEGG orthologs, so not all of it need apply to this organism.
Class: Organismal Systems > Endocrine system

Oxytocin (OT) is a nonapeptide synthesized by the magno-cellular neurons located in the supraoptic (SON) and paraventricular (PVN) nuclei of the hypothalamus. It exerts a wide variety of central and peripheral effects. However, its best-known and most well-established roles are stimulation of uterine contractions during parturition and milk release during lactation. Oxytocin also influences cardiovascular regulation and various social behaviors. The actions of OT are all mediated by one type of OT receptor (OTR). This is a transmembrane receptor belonging to the G-protein-coupled receptor superfamily. The main signaling pathway is the Gq/PLC/Ins3 pathway, but the MAPK and the RhoA/Rho kinase pathways are also activated, contributing to increased prostaglandin production and direct contractile effect on myometrial cells. In the cardiovascular system, OTR is associated with the ANP-cGMP and NO-cGMP pathways, which reduce the force and rate of contraction and increase vasodilatation.

## Interactions and regulation (reference wiring, genes placed by orthology)
Key: -> activation, -| inhibition, => induced expression, =| repressed expression, --- binding, -+- dissociation, ..> indirect effect, -/- lost interaction, ... state change.
MAP2K5 -> MAPK7 (phosphorylation)
MAPK7 => PTGS2; MEF2C; JUN; CCND1; FOS; ELK1/114672301 [ELK1]
OXT -> OXTR
OXTR -> GNAQ; 694289 [GNAS]/100424899 [GNAS]; GNAI3 group (GNAI3, GNAI2, GNAI1, GNAO1); CACNA1C group (CACNA1C, CACNA1D, CACNA1F, CACNA1S, CACNB1, CACNB2, CACNB3, CACNB4, CACNA2D1, CACNA2D2, CACNA2D3, CACNA2D4, CACNG1, CACNG2, CACNG3, CACNG4, CACNG5, CACNG6, CACNG7, CACNG8)
OXTR -> RHOA (indirect effect)
GNAQ -> HRAS/KRAS/NRAS; PLCB2 group (PLCB2, PLCB4, PLCB1, PLCB3)
GNAQ -| KCNJ2 group (KCNJ2, KCNJ12, KCNJ4, KCNJ14)
HRAS/KRAS/NRAS -> RAF1
RAF1 -> MAP2K1/MAP2K2 (phosphorylation)
MAP2K1/MAP2K2 -> MAPK3/MAPK1 (phosphorylation)
MAPK3/MAPK1 -> PLA2G4A group (PLA2G4A, PLA2G4B, PLA2G4C, PLA2G4D, PLA2G4F, PLA2G4E) (phosphorylation)
MAPK3/MAPK1 => PTGS2; MEF2C; JUN; CCND1; FOS; ELK1/114672301 [ELK1]
PLA2G4A group -> Arachidonate
PLCB2 group -> Diacylglycerol; D-myo-Inositol 1,4,5-trisphosphate
D-myo-Inositol 1,4,5-trisphosphate -> ITPR1/ITPR2/ITPR3
Diacylglycerol -> PRKCA/PRKCB/PRKCG
PRKCA/PRKCB/PRKCG -> CD38; EEF2K
PRKCA/PRKCB/PRKCG -> RAF1 (phosphorylation)
CD38 -> Cyclic ADP-ribose
Cyclic ADP-ribose -> TRPM2; RYR1/RYR2/RYR3
EEF2K -| EEF2 (phosphorylation)
RHOA -> ROCK1/ROCK2
ROCK1/ROCK2 -| PPP1CB group (PPP1CB, PPP1CC, PPP1CA, PPP1R12A, PPP1R12B, PPP1R12C) (phosphorylation)
PPP1CB group -> MYL6 group (MYL6, MYL6B, MYL9, 710137 [MYL6], 703865 [MYL6], 694835 [MYL6], 697761 [MYL6]) (dephosphorylation)
GNAI3 group -> KCNJ3 group (KCNJ3, KCNJ6, KCNJ9, KCNJ5)
GNAI3 group -| ADCY1 group (ADCY1, ADCY2, ADCY3, ADCY4, ADCY5, ADCY6, ADCY7, ADCY8, ADCY9)
GNAI3 group -> PLCB2 group; PIK3CG/PIK3R5/PIK3R6; SRC (indirect effect)
ADCY1 group -> 3',5'-Cyclic AMP
3',5'-Cyclic AMP -> PRKACB/PRKACA/PRKACG
PIK3CG/PIK3R5/PIK3R6 -> EGFR (indirect effect)
EGFR -> MAPK3/MAPK1 (indirect effect)
MAPK3/MAPK1 => CDKN1A
PLCB2 group -> EGFR (indirect effect)
SRC -> EGFR (indirect effect)
694289 [GNAS]/100424899 [GNAS] -> ADCY1 group
Calcium cation -> PRKCA/PRKCB/PRKCG; CALM1 group (CALM1, CALM2, CALML6, CALML5, CALML3, CALM3, CALML4, 717686 [CALM], 706351 [CALM])
CALM1 group -> PPP3CB group (PPP3CB, PPP3CC, PPP3CA, PPP3R2, PPP3R1); CAMKK2; CAMK1D group (CAMK1D, CAMK1, CAMK1G, CAMK2G, CAMK2D, CAMK2B, CAMK2A, CAMK4); MYLK2 group (MYLK2, MYLK4, MYLK, MYLK3)
PPP3CB group -> NFATC1 group (NFATC1, NFATC2, NFATC3, NFATC4) (dephosphorylation)
NFATC1 group => PTGS2; RGS2; RCAN1
CAMK1D group -> NOS3
NOS3 -> Nitric oxide
Nitric oxide -> GUCY1A1 group (GUCY1A1, GUCY1A2, GUCY1B1, 114673584 [GUCY1B])
GUCY1A1 group -> 3',5'-Cyclic GMP
CAMKK2 -> PRKAA1 group (PRKAA1, PRKAA2, PRKAB1, PRKAB2, PRKAG3, PRKAG1, PRKAG2)
MYLK2 group -> MYL6 group (phosphorylation)
NPPA -> NPR1/NPR2
NPR1/NPR2 -> 3',5'-Cyclic GMP
ACTG1/ACTB/705671 [ACTB_G1] --- MYL6 group

## Genes
OXT (717068): oxytocin-neurophysin 1 [K05243]
OXTR (702048): oxytocin receptor [K04229]
GNAQ (705680): guanine nucleotide-binding protein G(q) subunit alpha [K04634]
HRAS (698830): GTPase HRas [K02833]
KRAS (707977): GTPase KRas [K07827]
NRAS (709089): GTPase NRas [K07828]
RAF1 (694725): RAF proto-oncogene serine/threonine-protein kinase [K04366; EC 2.7.11.1]
MAP2K1 (710415): dual specificity mitogen-activated protein kinase kinase 1 [K04368; EC 2.7.12.2]
MAP2K2 (721821): dual specificity mitogen-activated protein kinase kinase 2 isoform X1 [K04369; EC 2.7.12.2]
MAPK3 (708938): mitogen-activated protein kinase 3 isoform X1 [K04371; EC 2.7.11.24]
MAPK1 (698569): mitogen-activated protein kinase 1 [K04371; EC 2.7.11.24]
PLA2G4A (716635): cytosolic phospholipase A2 isoform X1 [K16342; EC 3.1.1.4]
PLA2G4B (100533113): cytosolic phospholipase A2 beta [K16342; EC 3.1.1.4]
PLA2G4C (718510): cytosolic phospholipase A2 gamma isoform X3 [K16342; EC 3.1.1.4]
PLA2G4D (707592): cytosolic phospholipase A2 delta [K16342; EC 3.1.1.4]
PLA2G4F (707690): cytosolic phospholipase A2 zeta isoform X1 [K16342; EC 3.1.1.4]
PLA2G4E (100424593): cytosolic phospholipase A2 epsilon [K16342; EC 3.1.1.4]
PTGS2 (716671): prostaglandin G/H synthase 2 [K11987; EC 1.14.99.1]
MAP2K5 (711672): dual specificity mitogen-activated protein kinase kinase 5 isoform X4 [K04463; EC 2.7.12.2]
MAPK7 (702837): mitogen-activated protein kinase 7 isoform X4 [K04464; EC 2.7.11.24]
JUN (716452): transcription factor AP-1 [K04448]
FOS (702077): proto-oncogene c-Fos [K04379]
MEF2C (694992): myocyte-specific enhancer factor 2C [K04454]
CCND1 (574320): G1/S-specific cyclin-D1 [K04503]
ELK1 (712610): ETS domain-containing protein Elk-1 [K04375]
114672301: ETS domain-containing protein Elk-1-like isoform X1 [K04375]
RYR1 (693612): ryanodine receptor 1 isoform X1 [K04961]
RYR2 (717179): ryanodine receptor 2 isoform X1 [K04962]
RYR3 (694996): ryanodine receptor 3 isoform X1 [K04963]
CD38 (714399): ADP-ribosyl cyclase/cyclic ADP-ribose hydrolase 1 [K01242; EC 3.2.2.6, 2.4.99.20]
TRPM2 (722161): transient receptor potential cation channel subfamily M member 2 isoform X1 [K04977; EC 3.6.1.13]
KCNJ2 (574189): inward rectifier potassium channel 2 [K04996]
KCNJ12 (705326): ATP-sensitive inward rectifier potassium channel 12 [K05005]
KCNJ4 (721015): inward rectifier potassium channel 4 [K04998]
KCNJ14 (718011): ATP-sensitive inward rectifier potassium channel 14 [K05007]
PLCB2 (701951): 1-phosphatidylinositol 4,5-bisphosphate phosphodiesterase beta-2 [K05858; EC 3.1.4.11]
PLCB4 (718418): 1-phosphatidylinositol 4,5-bisphosphate phosphodiesterase beta-4 isoform X3 [K05858; EC 3.1.4.11]
PLCB1 (718387): 1-phosphatidylinositol 4,5-bisphosphate phosphodiesterase beta-1 [K05858; EC 3.1.4.11]
PLCB3 (717764): 1-phosphatidylinositol 4,5-bisphosphate phosphodiesterase beta-3 [K05858; EC 3.1.4.11]
PRKCA (718412): protein kinase C alpha type [K02677; EC 2.7.11.13]
PRKCB (701195): protein kinase C beta type [K19662; EC 2.7.11.13]
PRKCG (720263): protein kinase C gamma type [K19663; EC 2.7.11.13]
EEF2K (698604): eukaryotic elongation factor 2 kinase [K08292; EC 2.7.11.20]
EEF2 (721806): elongation factor 2 [K03234]
CACNA1C (721721): voltage-dependent L-type calcium channel subunit alpha-1C isoform X13 [K04850]
CACNA1D (693924): voltage-dependent L-type calcium channel subunit alpha-1D isoform X1 [K04851]
CACNA1F (715787): voltage-dependent L-type calcium channel subunit alpha-1F [K04853]
CACNA1S (708706): voltage-dependent L-type calcium channel subunit alpha-1S [K04857]
CACNB1 (695864): voltage-dependent L-type calcium channel subunit beta-1 isoform X2 [K04862]
CACNB2 (701226): voltage-dependent L-type calcium channel subunit beta-2 [K04863]
CACNB3 (708091): voltage-dependent L-type calcium channel subunit beta-3 [K04864]
CACNB4 (695172): voltage-dependent L-type calcium channel subunit beta-4 [K04865]
CACNA2D1 (708215): voltage-dependent calcium channel subunit alpha-2/delta-1 isoform X1 [K04858]
CACNA2D2 (702429): voltage-dependent calcium channel subunit alpha-2/delta-2 isoform X7 [K04859]
CACNA2D3 (693356): voltage-dependent calcium channel subunit alpha-2/delta-3 isoform X1 [K04860]
CACNA2D4 (721703): voltage-dependent calcium channel subunit alpha-2/delta-4 [K04861]
CACNG1 (718591): voltage-dependent calcium channel gamma-1 subunit [K04866]
CACNG2 (696294): voltage-dependent calcium channel gamma-2 subunit [K04867]
CACNG3 (701324): voltage-dependent calcium channel gamma-3 subunit [K04868]
CACNG4 (718540): voltage-dependent calcium channel gamma-4 subunit isoform X2 [K04869]
CACNG5 (718465): voltage-dependent calcium channel gamma-5 subunit isoform X1 [K04870]
CACNG6 (720548): voltage-dependent calcium channel gamma-6 subunit [K04871]
CACNG7 (720271): voltage-dependent calcium channel gamma-7 subunit isoform X1 [K04872]
CACNG8 (106994852): voltage-dependent calcium channel gamma-8 subunit [K04873]
ITPR1 (703669): inositol 1,4,5-trisphosphate receptor type 1 isoform X1 [K04958]
ITPR2 (708714): inositol 1,4,5-trisphosphate receptor type 2 isoform X1 [K04959]
ITPR3 (718040): inositol 1,4,5-trisphosphate receptor type 3 isoform X1 [K04960]
717686: calmodulin [K02183]
CALM1 (698552): calmodulin-1 isoform X1 [K02183]
CALM2 (715270): calmodulin-2 [K02183]
CALML6 (703514): calmodulin-like protein 6 isoform X1 [K02183]
CALML5 (712159): calmodulin-like protein 5 [K02183]
CALML3 (722513): calmodulin-like protein 3 [K02183]
CALM3 (716584): calmodulin-3 isoform X1 [K02183]
CALML4 (693753): LOW QUALITY PROTEIN: calmodulin-like protein 4 [K02183]
706351: calmodulin-like [K02183]
PPP3CB (706955): serine/threonine-protein phosphatase 2B catalytic subunit beta isoform isoform X7 [K04348; EC 3.1.3.16]
PPP3CC (708233): serine/threonine-protein phosphatase 2B catalytic subunit gamma isoform isoform X2 [K04348; EC 3.1.3.16]
PPP3CA (709773): serine/threonine-protein phosphatase 2B catalytic subunit alpha isoform [K04348; EC 3.1.3.16]
PPP3R2 (574258): calcineurin subunit B type 2 [K06268]
PPP3R1 (100428682): calcineurin subunit B type 1 isoform X3 [K06268]
NFATC1 (698089): nuclear factor of activated T-cells, cytoplasmic 1 isoform X2 [K04446]
NFATC2 (710601): nuclear factor of activated T-cells, cytoplasmic 2 isoform X1 [K04446, K17332]
NFATC3 (702390): nuclear factor of activated T-cells, cytoplasmic 3 isoform X2 [K04446, K17333]
NFATC4 (714785): nuclear factor of activated T-cells, cytoplasmic 4 isoform X2 [K04446, K17334]
RGS2 (712617): regulator of G-protein signaling 2 [K18154]
RCAN1 (697108): calcipressin-1 isoform X2 [K17901]
CAMKK2 (699685): calcium/calmodulin-dependent protein kinase kinase 2 isoform X3 [K07359; EC 2.7.11.17]
PRKAA1 (695558): 5'-AMP-activated protein kinase catalytic subunit alpha-1 isoform X1 [K07198; EC 2.7.11.31]
PRKAA2 (717703): 5'-AMP-activated protein kinase catalytic subunit alpha-2 [K07198; EC 2.7.11.31]
PRKAB1 (695737): 5'-AMP-activated protein kinase subunit beta-1 [K07199]
PRKAB2 (699806): 5'-AMP-activated protein kinase subunit beta-2 [K07199]
PRKAG3 (702782): 5'-AMP-activated protein kinase subunit gamma-3 isoform X2 [K07200]
PRKAG1 (709298): 5'-AMP-activated protein kinase subunit gamma-1 [K07200]
PRKAG2 (100425255): 5'-AMP-activated protein kinase subunit gamma-2 isoform X1 [K07200]
CAMK1D (697661): calcium/calmodulin-dependent protein kinase type 1D isoform X3 [K08794; EC 2.7.11.17]
CAMK1 (700212): calcium/calmodulin-dependent protein kinase type 1 [K08794; EC 2.7.11.17]
CAMK1G (717624): calcium/calmodulin-dependent protein kinase type 1G isoform X2 [K08794; EC 2.7.11.17]
CAMK2G (705980): calcium/calmodulin-dependent protein kinase type II subunit gamma [K04515; EC 2.7.11.17]
CAMK2D (702504): calcium/calmodulin-dependent protein kinase type II subunit delta isoform X2 [K04515; EC 2.7.11.17]
CAMK2B (706977): calcium/calmodulin-dependent protein kinase type II subunit beta isoform X11 [K04515; EC 2.7.11.17]
CAMK2A (710540): calcium/calmodulin-dependent protein kinase type II subunit alpha isoform X1 [K04515; EC 2.7.11.17]
CAMK4 (712322): calcium/calmodulin-dependent protein kinase type IV isoform X1 [K05869; EC 2.7.11.17]
NOS3 (714231): nitric oxide synthase, endothelial isoform X1 [K13242; EC 1.14.13.39]
GUCY1A1 (699365): guanylate cyclase soluble subunit alpha-1 isoform X2 [K12318; EC 4.6.1.2]
GUCY1A2 (706615): guanylate cyclase soluble subunit alpha-2 [K12318; EC 4.6.1.2]
GUCY1B1 (100424944): guanylate cyclase soluble subunit beta-1 [K12319; EC 4.6.1.2]
114673584: LOW QUALITY PROTEIN: guanylate cyclase soluble subunit beta-2-like [K12319; EC 4.6.1.2]
NPPA (714994): natriuretic peptides A [K12334]
NPR1 (715598): atrial natriuretic peptide receptor 1 isoform X1 [K12323; EC 4.6.1.2]
NPR2 (695750): atrial natriuretic peptide receptor 2 precursor [K12324; EC 4.6.1.2]
MYLK2 (712830): myosin light chain kinase 2, skeletal/cardiac muscle [K00907; EC 2.7.11.18]
MYLK4 (707361): myosin light chain kinase family member 4 isoform X1 [K00907; EC 2.7.11.18]
MYLK (715422): myosin light chain kinase, smooth muscle isoform X1 [K00907; EC 2.7.11.18]
MYLK3 (716132): myosin light chain kinase 3 isoform X1 [K00907; EC 2.7.11.18]
MYL6 (711889): myosin light polypeptide 6 [K12751]
710137: myosin light polypeptide 6 [K12751]
MYL6B (106992272): myosin light chain 6B isoform X1 [K12751]
703865: myosin light polypeptide 6-like [K12751]
694835: myosin light polypeptide 6-like [K12751]
697761: myosin light polypeptide 6-like [K12751]
MYL9 (709784): myosin regulatory light polypeptide 9 [K12755]
ACTG1 (713687): actin, cytoplasmic 2 [K05692]
ACTB (574285): actin, cytoplasmic 1 [K05692]
705671: actin, cytoplasmic 2-like [K05692]
RHOA (706455): transforming protein RhoA [K04513]
ROCK1 (698223): rho-associated protein kinase 1 [K04514; EC 2.7.11.39]
ROCK2 (708444): rho-associated protein kinase 2 [K04514, K17388; EC 2.7.11.39, 2.7.11.39]
PPP1CB (703302): serine/threonine-protein phosphatase PP1-beta catalytic subunit [K06269; EC 3.1.3.16]
PPP1CC (709935): serine/threonine-protein phosphatase PP1-gamma catalytic subunit [K06269; EC 3.1.3.16]
PPP1CA (721735): serine/threonine-protein phosphatase PP1-alpha catalytic subunit [K06269; EC 3.1.3.16]
PPP1R12A (695735): protein phosphatase 1 regulatory subunit 12A [K06270]
PPP1R12B (705775): protein phosphatase 1 regulatory subunit 12B isoform X6 [K12329]
PPP1R12C (698538): LOW QUALITY PROTEIN: protein phosphatase 1 regulatory subunit 12C [K17457]
PPP1R12C (114674157): LOW QUALITY PROTEIN: protein phosphatase 1 regulatory subunit 12C [K17457]
694289: guanine nucleotide-binding protein G(s) subunit alpha isoforms XLas isoform X2 [K04632]
100424899: neuroendocrine secretory protein 55 [K04632]
ADCY1 (697230): adenylate cyclase type 1 isoform X1 [K08041; EC 4.6.1.1]
ADCY2 (695328): adenylate cyclase type 2 [K08042; EC 4.6.1.1]
ADCY3 (693523): adenylate cyclase type 3 [K08043; EC 4.6.1.1]
ADCY4 (714684): adenylate cyclase type 4 isoform X1 [K08044; EC 4.6.1.1]
ADCY5 (715897): adenylate cyclase type 5 [K08045; EC 4.6.1.1]
ADCY6 (707978): adenylate cyclase type 6 isoform X1 [K08046; EC 4.6.1.1]
ADCY7 (694730): adenylate cyclase type 7 [K08047; EC 4.6.1.1]
ADCY8 (695792): adenylate cyclase type 8 isoform X1 [K08048; EC 4.6.1.1]
ADCY9 (706789): adenylate cyclase type 9 isoform X1 [K08049; EC 4.6.1.1]
PRKACB (709728): cAMP-dependent protein kinase catalytic subunit beta [K04345; EC 2.7.11.11]
PRKACA (718632): cAMP-dependent protein kinase catalytic subunit alpha isoform X1 [K04345; EC 2.7.11.11]
PRKACG (700652): cAMP-dependent protein kinase catalytic subunit gamma [K04345; EC 2.7.11.11]
GNAI3 (699310): guanine nucleotide-binding protein G(k) subunit alpha [K04630]
GNAI2 (703780): guanine nucleotide-binding protein G(i) subunit alpha-2 [K04630]
GNAI1 (708940): guanine nucleotide-binding protein G(i) subunit alpha-1 isoform X1 [K04630]
GNAO1 (574394): guanine nucleotide-binding protein G(o) subunit alpha [K04534]
PIK3CG (698857): phosphatidylinositol 4,5-bisphosphate 3-kinase catalytic subunit gamma isoform [K21289; EC 2.7.1.153]
PIK3R5 (722027): phosphoinositide 3-kinase regulatory subunit 5 isoform X1 [K21290]
PIK3R6 (722023): phosphoinositide 3-kinase regulatory subunit 6 [K21290]
SRC (701057): proto-oncogene tyrosine-protein kinase Src [K05704; EC 2.7.10.2]
KCNJ3 (696473): G protein-activated inward rectifier potassium channel 1 [K04997]
KCNJ6 (693675): G protein-activated inward rectifier potassium channel 2 isoform X1 [K05000]
KCNJ9 (719597): G protein-activated inward rectifier potassium channel 3 [K05002]
KCNJ5 (714799): G protein-activated inward rectifier potassium channel 4 [K04999]
EGFR (613027): epidermal growth factor receptor isoform X1 [K04361; EC 2.7.10.1]
CDKN1A (719199): cyclin-dependent kinase inhibitor 1 [K06625]

## Compounds on the reference map, across all species
Calcium cation; Diacylglycerol; Arachidonate; Potassium cation; Prostaglandin H2; Nitric oxide; 3',5'-Cyclic AMP; Prostaglandin E2; Prostaglandin F2alpha; 3',5'-Cyclic GMP; D-myo-Inositol 1,4,5-trisphosphate; Cyclic ADP-ribose

## Related pathways
Arachidonic acid metabolism; MAPK signaling pathway; Calcium signaling pathway; Cell cycle

## References
Devost D et al. Oxytocin receptor signalling. Prog Brain Res 170:167-76 (2008) doi:10.1016/S0079-6123(08)00415-9
Viero C et al. REVIEW: Oxytocin: Crossing the bridge between basic science and pharmacotherapy. CNS Neurosci Ther 16:e138-56 (2010) doi:10.1111/j.1755-5949.2010.00185.x
Gutkowska J and Jankowski M. Oxytocin revisited: its role in cardiovascular regulation. J Neuroendocrinol 24:599-608 (2012) doi:10.1111/j.1365-2826.2011.02235.x
Vrachnis N et al. The oxytocin-oxytocin receptor system and its antagonists as tocolytic agents. Int J Endocrinol 2011:350546 (2011) doi:10.1155/2011/350546
Tom N and Assinder SJ. Oxytocin in health and disease. Int J Biochem Cell Biol 42:202-5 (2010) doi:10.1016/j.biocel.2009.10.008
Strakova Z et al. ERK2 mediates oxytocin-stimulated PGE2 synthesis. Am J Physiol 274:E634-41 (1998) PMID:9575824
Slater DM et al. Prostaglandins and prostanoid receptors in human pregnancy and parturition. J Soc Gynecol Investig 9:118-24 (2002)
Shmygol A et al. Multiple mechanisms involved in oxytocin-induced modulation of myometrial contractility. Acta Pharmacol Sin 27:827-32 (2006) doi:10.1111/j.1745-7254.2006.00393.x
Tahara M et al. RhoA/Rho-kinase cascade is involved in oxytocin-induced rat uterine contraction. Endocrinology 143:920-9 (2002) doi:10.1210/endo.143.3.8696
Slattery MM and Morrison JJ. Preterm delivery. Lancet 360:1489-97 (2002) doi:10.1016/S0140-6736(02)11476-0
Pont JN et al. Oxytocin-stimulated NFAT transcriptional activation in human myometrial cells. Mol Endocrinol 26:1743-56 (2012) doi:10.1210/me.2012-1057
Gutkowska J et al. Oxytocin releases atrial natriuretic peptide by combining with oxytocin receptors in the heart. Proc Natl Acad Sci U S A 94:11704-9 (1997) PMID:9326674
Antunes-Rodrigues J et al. Neuroendocrine control of body fluid metabolism. Physiol Rev 84:169-208 (2004) doi:10.1152/physrev.00017.2003
Lee ES et al. Oxytocin stimulates glucose uptake in skeletal muscle cells through the calcium-CaMKK-AMPK pathway. Regul Pept 151:71-4 (2008) doi:10.1016/j.regpep.2008.05.001
Cassoni P et al. Oxytocin inhibits the proliferation of MDA-MB231 human breast-cancer cells via cyclic adenosine monophosphate and protein kinase A. PMID:9219843
Busnelli M et al. Deciphering the specific role of G(alphai/o) isoforms: functional selective oxytocin ligands and somatostatin SST5 receptor mutants. Biochem Soc Trans 41:166-71 (2013) doi:10.1042/BST20120306
Reversi A et al. Effects of cholesterol manipulation on the signaling of the human oxytocin receptor. Am J Physiol Regul Integr Comp Physiol 291:R861-9 (2006) doi:10.1152/ajpregu.00333.2006
Salmina AB et al. CD38/cyclic ADP-ribose system: a new player for oxytocin secretion and regulation of social behaviour. J Neuroendocrinol 22:380-92 (2010) doi:10.1111/j.1365-2826.2010.01970.x
Higashida H et al. CD38 and its role in oxytocin secretion and social behavior. Horm Behav 61:351-8 (2012) doi:10.1016/j.yhbeh.2011.12.011
Lopatina O et al. The roles of oxytocin and CD38 in social or parental behaviors. Front Neurosci 6:182 (2012) doi:10.3389/fnins.2012.00182
Guse AH. Second messenger function and the structure-activity relationship of cyclic adenosine diphosphoribose (cADPR). FEBS J 272:4590-7 (2005) doi:10.1111/j.1742-4658.2005.04863.x
